Chorismate biosynthesis in Hydrogenimonas thermophila

Class: Metabolic intermediate biosynthesis. Proteins placed by automatic annotation (unreviewed entries).

Sub-pathway: chorismate from D-erythrose 4-phosphate and phosphoenolpyruvate
Step 2 of 7: 3-dehydroquinate synthase (EC 4.2.3.4). Genes: aroB (SAMN05216234_10935, A0A1I5N9Z9)
  7-phospho-2-dehydro-3-deoxy-D-arabino-heptonate = 3-dehydroquinate + phosphate [RHEA:21968]
Step 3 of 7: 3-dehydroquinate dehydratase (EC 4.2.1.10). Genes: aroQ (SAMN05216234_10412, A0A1I5LVR3)
  3-dehydroquinate = 3-dehydroshikimate + H2O [RHEA:21096]
Step 4 of 7: shikimate dehydrogenase (NADP(+)) (EC 1.1.1.25). Genes: aroE (SAMN05216234_10626, A0A1I5MIM2)
  shikimate + NADP(+) = 3-dehydroshikimate + NADPH + H(+) [RHEA:17737]
Step 5 of 7: shikimate kinase (EC 2.7.1.71). Genes: aroK (SAMN05216234_10252, A0A1I5L6U2), aroK (SAMN05216234_12218, A0A1I5QTG5)
  shikimate + ATP = 3-phosphoshikimate + ADP + H(+) [RHEA:13121]
Step 6 of 7: 3-phosphoshikimate 1-carboxyvinyltransferase (EC 2.5.1.19). Genes: aroA (SAMN05216234_1226, A0A1I5QSU1)
  3-phosphoshikimate + phosphoenolpyruvate = 5-O-(1-carboxyvinyl)-3-phosphoshikimate + phosphate [RHEA:21256]
Step 7 of 7: chorismate synthase (EC 4.2.3.5). Genes: aroC (SAMN05216234_1584, A0A1I5UB93)
  5-O-(1-carboxyvinyl)-3-phosphoshikimate = chorismate + phosphate [RHEA:21020]
